Glycogen biosynthesis in Spirochaeta lutea

Class: Glycan biosynthesis. Proteins placed by automatic annotation (unreviewed entries).

Member: starch synthase (EC 2.4.1.21). Genes: glgA (DC28_02550, A0A098R1A7)
  [(1->4)-alpha-D-glucosyl](n) + ADP-alpha-D-glucose = [(1->4)-alpha-D-glucosyl](n+1) + ADP + H(+) [RHEA:18189]
